# MET
Organism: Bos taurus
Protein name: Hepatocyte growth factor receptor

Ligands in cell-cell communication lists:
- C1QA (Complement C1q subcomponent subunit A): listed by ConnectomeDB2025; inferred from the human pair; PMID 32894219
- C1QB (Complement C1q subcomponent subunit B): listed by ConnectomeDB2025; inferred from the human pair; PMID 32894219
- C1QC: listed by ConnectomeDB2025; inferred from the human pair; PMID 32894219
- DCN (Decorin): listed by ConnectomeDB2025; inferred from the human pair; PMID 19433454
- HGF (Hepatocyte growth factor): listed by ConnectomeDB2025; inferred from the human pair; PMID 15167892, 1655405, 1846706, 18495663, 19433454, 22689693